AMP biosynthesis via salvage pathway in Flavobacterium rivulicola

Class: Purine metabolism. Proteins placed by automatic annotation (unreviewed entries).

Sub-pathway: AMP from ADP
Step 1 of 1: adenylate kinase (EC 2.7.4.3). Genes: adk (HKT18_09485, A0A7Y3RAC0)
  AMP + ATP = 2 ADP [RHEA:12973]

Sub-pathway: AMP from adenine
Step 1 of 1: adenine phosphoribosyltransferase (EC 2.4.2.7). Genes: apt (HKT18_12690, A0A7Y3RAR4)
  AMP + diphosphate = 5-phospho-alpha-D-ribose 1-diphosphate + adenine [RHEA:16609]
